Organism: Arabidopsis thaliana Ler
Source: LerCyc enzyme list, placed on PMN pathways by enzyme name (computationally predicted pathway/genome database)

Steps:
1. ATP + 4-amino-2-methyl-5-pyrimidinemethanol => H+ + ADP + 4-amino-2-methyl-5-(phosphooxymethyl)pyrimidine (EC 2.7.1.49)
   enzyme: hydroxymethylpyrimidine kinase, encoded by GENE-AXX17_AT1G24090
2. 4-amino-2-methyl-5-(phosphooxymethyl)pyrimidine + ATP => 4-amino-2-methyl-5-(diphosphooxymethyl)pyrimidine + ADP (EC 2.7.4.7)
   enzyme: phosphomethylpyrimidine kinase, encoded by GENE-AXX17_AT1G24090

Genes (1): GENE-AXX17_AT1G24090

The pathway described above is: hydroxymethylpyrimidine salvage

Identifier: PWY-6910
Synonyms: HMP salvage
Pathway class: Thiamine Diphosphate Salvage
Linked pathways: 4-amino-2-methyl-5-(diphosphooxymethyl)pyrimidine -> hydroxymethylpyrimidine salvage -> 4-amino-2-methyl-5-diphosphomethylpyrimidine biosynthesis
Evidence in the reference record: experimental

Summary (from the reference record of this pathway):
General Background Thiamin diphosphate, also known as vitamin B1, is known to play a fundamental role in energy metabolism. It is an essential cofactor for a variety of enzymes such as transketolase, pyruvate dehydrogenase, pyruvate decarboxylase, and α-ketoglutarate dehydrogenase [PMID 15326535]. Its discovery followed from the original early research on the anti-beriberi factor found in rice bran. Beriberi, a neurological disease, was particularly prevalent in Asia, where the refining of rice resulted in the removal of the thiamin-containing husk. Thiamin is synthesized de novo by microorganisms, plants and some lower eukaryotes (e.g. Plasmodium), but not by higher eukaryotes, which must obtain it through their diet. About This Pathway Since the de novo biosynthesis of thiamin diphosphate is a very complex process, many organisms possess various salvage pathways thart enable them to rescue thiamin fragments obtained from the environment. This pathway describes the salvage of hydroxymethylpyrimidine (HMP), a degradation product of thiamin that can be generated by thiaminase enzymes. The salvaged HMP is phosphorylated to form 4-amino-2-methyl-5-diphosphomethylpyrimidine, which is incorporated into the de novo thiamin biosynthetic pathway [PMID 18054064]. In most cases the salvage reaction is catalyzed by the biosynthetic enzyme that catalyzes the following reaction, which is part of the de novo pathway.
